TRNA-queuosine biosynthesis in Ferrimonas balearica DSM 9799

Class: tRNA modification. Proteins placed by automatic annotation (unreviewed entries).

Member: preQ1 synthase (EC 1.7.1.13). Genes: queF (Fbal_0932, E1STK8)
  7-aminomethyl-7-carbaguanine + 2 NADP(+) = 7-cyano-7-carbaguanine + 2 NADPH + 3 H(+) [RHEA:13409]
Member: tRNA-guanosine(34) preQ1 transglycosylase (EC 2.4.2.29). Genes: tgt (Fbal_2777, E1SRQ8)
  7-aminomethyl-7-carbaguanine + guanosine(34) in tRNA = 7-aminomethyl-7-carbaguanosine(34) in tRNA + guanine [RHEA:24104]
Member: S-adenosylmethionine:tRNA ribosyltransferase-isomerase (EC 2.4.99.17). Genes: queA (Fbal_2778, E1SRQ9)
  7-aminomethyl-7-carbaguanosine(34) in tRNA + S-adenosyl-L-methionine = epoxyqueuosine(34) in tRNA + adenine + L-methionine + 2 H(+) [RHEA:32155]
Member: epoxyqueuosine reductase (EC 1.17.99.6). Genes: queG (Fbal_0705, E1SRU7)
  epoxyqueuosine(34) in tRNA + AH2 = queuosine(34) in tRNA + A + H2O [RHEA:32159]
